# Tabrizicola piscis K13M18

Carbohydrate-active enzymes of this genome, by CAZy family (locus or protein name [GenBank protein]).
Taxonomy ID: 2494374
Lineage: cellular organisms; Bacteria; Pseudomonadati; Pseudomonadota; Alphaproteobacteria; Rhodobacterales; Paracoccaceae; Tabrizicola
Glycoside Hydrolases (GH) in 33 proteins; GlycosylTransferases (GT) in 59 proteins; Carbohydrate Esterases (CE) in 3 proteins; Carbohydrate-Binding Modules (CBM) in 6 proteins

GH1 (1): EI545_00315 [AZL57420.1]
GH2 (1): EI545_17155 [AZL60400.1]
GH3 (1): EI545_20100 [AZL60923.1]
GH13 (3): EI545_00290 [AZL60958.1]; EI545_13685 [AZL61181.1]; EI545_09680 [AZL59086.1]
GH16 (1): EI545_04340 [AZL58135.1]
GH23 (6): EI545_20615 [AZL61354.1]; EI545_20590 [AZL61349.1]; EI545_01260 [AZL60971.1]; EI545_09015 [AZL58964.1]; EI545_15730 [AZL60150.1]; EI545_00495 [AZL57454.1]
GH25 (1): EI545_13060 [AZL59679.1]
GH36 (1): EI545_13715 [AZL59800.1]
GH42 (1): EI545_13690 [AZL59795.1]
GH43+CBM91 (1): EI545_17170 [AZL61250.1]
GH102 (1): EI545_10760 [AZL59282.1]
GH103 (4): EI545_05705 [AZL61048.1]; EI545_03060 [AZL57903.1]; EI545_13560 [AZL59771.1]; EI545_08440 [AZL58865.1]
GH108 (1): EI545_20080 [AZL60919.1]
GH186 (1): EI545_16020 [AZL60200.1]
GH188 (1): EI545_11000 [AZL59326.1]
GHnc (4): EI545_19210 [AZL60762.1]; EI545_11715 [AZL61145.1]; EI545_19550 [AZL60824.1]; EI545_09930 [AZL59130.1]
GT1 (4): EI545_14795 [AZL59989.1]; EI545_14805 [AZL59991.1]; EI545_14315 (fragment) [AZL59907.1]; EI545_14310 (fragment) [AZL59906.1]
GT2 (16): EI545_02490 [AZL60991.1]; EI545_18600 [AZL61278.1]; EI545_17685 [AZL60494.1]; EI545_19080 [AZL60737.1]; EI545_17725 [AZL60501.1]; EI545_15035 [AZL61209.1]; EI545_17695 [AZL60496.1]; EI545_16010 (MdoH) [AZL61228.1]; EI545_14325 [AZL59909.1]; EI545_04315 [AZL58131.1]; EI545_11945 [AZL59489.1]; EI545_04345 [AZL58136.1]; EI545_04350 [AZL58137.1]; EI545_14925 [AZL60010.1]; EI545_04370 [AZL58140.1]; EI545_11630 [AZL59436.1]
GT4 (9): EI545_17700 [AZL61260.1]; EI545_04320 [AZL61026.1]; EI545_19940 [AZL60891.1]; EI545_12650 (fragment) [AZL61161.1]; EI545_14755 [AZL61203.1]; EI545_14800 [AZL59990.1]; EI545_01555 [AZL57644.1]; EI545_14320 [AZL59908.1]; EI545_08690 [AZL58912.1]
GT5 (1): EI545_00515 (GlgA) [AZL60961.1]
GT14 (2): EI545_10470 [AZL61123.1]; EI545_14220 [AZL59890.1]
GT19 (1): EI545_01170 (LpxB) [AZL57575.1]
GT21 (1): EI545_15030 [AZL60030.1]
GT25 (2): EI545_17480 [AZL60455.1]; EI545_17710 [AZL60498.1]
GT26 (1): EI545_17690 [AZL60495.1]
GT28 (1): EI545_16860 [AZL60346.1]
GT30 (3): EI545_04035 [AZL58078.1]; EI545_11990 [AZL59497.1]; EI545_04030 [AZL58077.1]
GT32 (1): EI545_12730 [AZL59622.1]
GT35 (1): EI545_00530 [AZL60962.1]
GT51 (4): EI545_19845 [AZL60872.1]; EI545_02945 (PbpC) [AZL61004.1]; EI545_11200 [AZL59360.1]; EI545_09060 [AZL58972.1]
GT84+GH189+GH94 (1): EI545_04875 [AZL61037.1]
GT107+GT107 (1): EI545_16575 [AZL60295.1]
GT119 (2): EI545_07390 (RodA) [AZL58674.1]; EI545_16855 [AZL60345.1]
GTnc (8): EI545_17270 [AZL60420.1]; EI545_12725 [AZL61162.1]; EI545_10480 [AZL59230.1]; EI545_07045 [AZL58612.1]; EI545_10475 [AZL59229.1]; EI545_12230 [AZL59533.1]; EI545_01380 [AZL57612.1]; EI545_09750 [AZL59099.1]
CE4 (2): EI545_17770 [AZL60509.1]; EI545_14185 (PuuE) [AZL59883.1]
CE9 (1): EI545_10395 (NagA) [AZL59214.1]
CBM48+GH13 (2): EI545_00510 (GlgX) [AZL60960.1]; EI545_00525 (GlgB) [AZL57458.1]
CBM50 (3): EI545_18005 [AZL60552.1]; EI545_03270 [AZL57941.1]; EI545_03330 [AZL57953.1]